Organism: Todus mexicanus. Proteins placed by automatic annotation (unreviewed entries).

Other members. Genes: Fads1_0 (TODMEX_R08994, A0A851D7Q7)

Pathway: polyunsaturated fatty acid biosynthesis (lipid metabolism) in Todus mexicanus.
